Methylglyoxal Metabolism in Halanaerobium praevalens DSM 2228
Subsystem of EMBL GEMs Halanaerobium praevalens DSM 2228, a genome-scale metabolic model of Halanaerobium praevalens DSM 2228. It holds 4 reactions and 5 genes.
The model file names no subsystems; reactions are grouped by the subsystem or pathway that their identifiers have in BiGG, VMH, KEGG or MetaCyc, so a group may be only a fragment of its pathway.

- Dihydroxyacetone phosphate → Methylglyoxal + Phosphate in the cytosol. Methylglyoxal synthase (EC 4.2.3.3), encoded by WP_014553448.1 or WP_014553619.1 (can also be spontaneous).
- H+ + Methylglyoxal + NADPH → Acetol + NADP+ in the cytosol. Aldose reductase (methylglyoxal) (EC 1.1.1.-), encoded by WP_014552507.1.
- Reduced glutathione + Methylglyoxal → (R)-S-Lactoylglutathione in the cytosol. Lactoylglutathione lyase (EC 4.4.1.5), encoded by WP_014553629.1.
- H2O + (R)-S-Lactoylglutathione → Reduced glutathione + H+ + D-Lactate in the cytosol. Hydroxyacylglutathione hydrolase (EC 3.1.2.6), encoded by WP_014552876.1.

Genes: WP_014552507.1, WP_014552876.1, WP_014553629.1, WP_014553448.1, WP_014553619.1